# Selenocompound metabolism - Staphylococcus carnosus subsp. carnosus
KEGG pathway sca00450
Organism: Staphylococcus carnosus subsp. carnosus (Prokaryotes > Bacteria > Bacilli > Staphylococcus)
The steps and any description are KEGG's general ones. This genome's genes are matched to them by orthology.
Class: Metabolism > Metabolism of other amino acids

## Reactions
* L-Selenocysteine => L-Alanine + Hydrogen selenide. L-Selenocysteine + Reduced acceptor <=> Hydrogen selenide + L-Alanine + Acceptor (R03599, EC 4.4.1.16). Catalysed by cysteine desulfurase / selenocysteine lyase: csdB (SCA_0460).
* Selenate => Adenylyl selenate. ATP + Selenate <=> Diphosphate + Adenylyl selenate (R04929, EC 2.7.7.4). Catalysed by sulfate adenylyltransferase: cysD (SCA_0063).
* L-Selenocystathionine => Selenohomocysteine. L-Selenocystathionine + H2O <=> Selenohomocysteine + Ammonia + Pyruvate (R04941, EC 4.4.1.13). Catalysed by cysteine-S-conjugate beta-lyase: metC (SCA_0014).
* Selenohomocysteine => L-Selenomethionine. Selenohomocysteine + 5-Methyltetrahydropteroyltri-L-glutamate <=> L-Selenomethionine + Tetrahydropteroyltri-L-glutamate (R09365, EC 2.1.1.13, 2.1.1.14). Catalysed by 5-methyltetrahydropteroyltriglutamate--homocysteine methyltransferase: metE (SCA_0012); methionine synthase / methylenetetrahydrofolate reductase (NADH): metH (SCA_0013).
* L-Selenomethionine => Selenomethionyl-tRNA(Met). ATP + L-Selenomethionine + tRNA(Met) <=> AMP + Diphosphate + Selenomethionyl-tRNA(Met) (R04773, EC 6.1.1.10). Catalysed by methionyl-tRNA synthetase: metS (SCA_0140).
* Selenite => Hydrogen selenide. Hydrogen selenide + 3 NADP+ + 3 H2O <=> Selenite + 3 NADPH + 5 H+ (R03596, EC 1.8.1.9). Catalysed by thioredoxin reductase (NADPH): trxB (SCA_0413).
* Methylselenic acid => Methaneselenol. 2 NADPH + 2 H+ + Methylselenic acid <=> 2 NADP+ + 2 H2O + Methaneselenol (R09372, EC 1.8.1.9). Catalysed by thioredoxin reductase (NADPH): trxB.
